Organism: Strix nigrolineata. Proteins placed by automatic annotation (unreviewed entries).

Member: glutathione gamma-glutamate hydrolase (EC 3.4.19.13); gamma-glutamyltransferase (EC 2.3.2.2); leukotriene-C4 hydrolase (EC 3.4.19.14). Genes: Ggt5 (CICNIG_R05539, A0A7K8V9E0)
  glutathione + H2O = L-cysteinylglycine + L-glutamate [RHEA:28807]
  an N-terminal (5-L-glutamyl)-[peptide] + an alpha-amino acid = 5-L-glutamyl amino acid + an N-terminal L-alpha-aminoacyl-[peptide] [RHEA:23904]
  an S-substituted glutathione + H2O = an S-substituted L-cysteinylglycine + L-glutamate [RHEA:59468]
  leukotriene C4 + H2O = leukotriene D4 + L-glutamate [RHEA:31563]
  S-[(2E,6E,10E)-geranylgeranyl]-L-glutathione + H2O = S-[(2E,6E,10E)-geranylgeranyl]-L-cysteinylglycine + L-glutamate [RHEA:65120]
Member: glutathione gamma-glutamate hydrolase (EC 3.4.19.13); gamma-glutamyltransferase (EC 2.3.2.2). Genes: Ggt1 (CICNIG_R06092, A0A7K8V9P6)
  an S-substituted glutathione + H2O = an S-substituted L-cysteinylglycine + L-glutamate [RHEA:59468]
  an N-terminal (5-L-glutamyl)-[peptide] + an alpha-amino acid = 5-L-glutamyl amino acid + an N-terminal L-alpha-aminoacyl-[peptide] [RHEA:23904]
  glutathione + H2O = L-cysteinylglycine + L-glutamate [RHEA:28807]

Pathway: glutathione metabolism (sulfur metabolism) in Strix nigrolineata.
